L-phenylalanine biosynthesis in Melghirimyces algeriensis

Class: Amino-acid biosynthesis. Proteins placed by automatic annotation (unreviewed entries).

Sub-pathway: phenylpyruvate from prephenate
Step 1 of 1: prephenate dehydratase (EC 4.2.1.51). Genes: pheA (SAMN06264849_101327, A0A521ATT8)
  prephenate + H(+) = 3-phenylpyruvate + CO2 + H2O [RHEA:21648]
